Protein export - Helcococcus kunzii
KEGG pathway hku03060
Organism: Helcococcus kunzii (Prokaryotes > Bacteria > other Bacillota > Helcococcus)
Genes are placed on KEGG's reference pathway by orthology. The organism may not use every step.
Only part of this genome's gene assignments is listed here.
Class: Genetic Information Processing > Folding, sorting and degradation

The protein export is the active transport of proteins from the cytoplasm to the exterior of the cell, or to the periplasmic compartment in Gram-negative bacteria. The sec dependent pathway is the general protein export system that transports newly synthesized proteins into or across the cell membrane. The translocation channel is formed from a conserved trimeric membrane protein complex, called the Sec61/SecY complex. The twin-arginine translocation (Tat) pathway is another protein transport system that transports folded proteins in bacteria, archaea, and chloroplasts. Many Tat systems comprise three functionally different membrane proteins, TatA, TatB, and TatC, but TatA and TatE seem to have overlapping functions, with TatA having by far the more important role.

Genes:
secA (HIF96_01035): preprotein translocase subunit SecA [K03070; EC 7.4.2.8]
secE (HIF96_01540): preprotein translocase subunit SecE [K03073]
secG (HIF96_03120): preprotein translocase subunit SecG [K03075]
secY (HIF96_05400): preprotein translocase subunit SecY [K03076]
lepB (HIF96_06065): signal peptidase I [K03100; EC 3.4.21.89]
lepB (HIF96_06070): signal peptidase I [K03100; EC 3.4.21.89]
lspA (HIF96_03705): signal peptidase II [K03101; EC 3.4.23.36]
ffh (HIF96_04240): signal recognition particle subunit SRP54 [K03106; EC 3.6.5.4]
ftsY (HIF96_04250): fused signal recognition particle receptor [K03110]
